Pathway: primary hyperoxaluria type 1 pathway
Species: Canis lupus familiaris
Database: Rat Genome Database Pathway Ontology annotations
Description: Hyperoxaluria results from alteration in the glyoxylate metabolic pathway. Type 1 is due to mutations in the alanine-glyoxylate aminotransferase (AGXT) enzyme.
Identifier: PW:0001782
Synonyms: primary hyperoxaluria type 1 disease pathway
Parent terms: is a primary hyperoxaluria pathway
Evidence codes: ISO sequence orthology

Genes annotated directly: ISO from SMPDB (5):
- AARS1 (alanyl-tRNA synthetase 1)
- AARS2 (alanyl-tRNA synthetase 2, mitochondrial)
- AGXT (alanine--glyoxylate and serine--pyruvate aminotransferase)
- GPT (glutamic--pyruvic transaminase)
- PC (pyruvate carboxylase)
